# Protein translocation > chloroplast > inner envelope Sec2 post-import insertion system

Organism: Asparagus officinalis
Source: MapMan bin assignment (PLAZA 5.0)

Protein translocation > chloroplast > inner envelope Sec2 post-import insertion system > component SecA2 (1):
evm.TU.AsparagusV1_07.3638.V1.1

Protein translocation > chloroplast > inner envelope Sec2 post-import insertion system > component SecE2 (1):
evm.TU.AsparagusV1_07.3693.V1.1

Identifier: 23.1.4
Parent bin: Protein translocation > chloroplast
Child terms with annotated genes: Protein translocation > chloroplast > inner envelope Sec2 post-import insertion system > component SecA2 (1); Protein translocation > chloroplast > inner envelope Sec2 post-import insertion system > component SecE2 (1)
